Glycine, serine and threonine metabolism - Rhodovulum sp. P5
KEGG pathway rhc00260
Organism: Rhodovulum sp. P5 (Prokaryotes > Bacteria > Alphaproteobacteria > Rhodovulum)
Genes are placed on KEGG's reference pathway by orthology. The organism may not use every step.
Class: Metabolism > Amino acid metabolism

[Ectoine biosynthesis, aspartate => ectoine (module M00033, complete in this genome)]
(1) L-Aspartate => 4-Phospho-L-aspartate. ATP + L-Aspartate <=> ADP + 4-Phospho-L-aspartate (R00480, EC 2.7.2.4). Catalysed by aspartate kinase: RGUI_2923, RGUI_3637.
(2) 4-Phospho-L-aspartate => L-Aspartate 4-semialdehyde. L-Aspartate 4-semialdehyde + Orthophosphate + NADP+ <=> 4-Phospho-L-aspartate + NADPH + H+ (R02291, EC 1.2.1.11). Catalysed by aspartate-semialdehyde dehydrogenase: RGUI_3326.
(3) L-Aspartate 4-semialdehyde => L-2,4-Diaminobutanoate. L-Glutamate + L-Aspartate 4-semialdehyde <=> 2-Oxoglutarate + L-2,4-Diaminobutanoate (R06977, EC 2.6.1.76). Catalysed by diaminobutyrate-2-oxoglutarate transaminase: RGUI_3639; L-2,4-diaminobutyrate transaminase: RGUI_3314.
(4) L-2,4-Diaminobutanoate => N(gamma)-Acetyldiaminobutyrate. L-2,4-Diaminobutanoate + Acetyl-CoA <=> N(gamma)-Acetyldiaminobutyrate + CoA (R06978, EC 2.3.1.178). Catalysed by L-2,4-diaminobutyric acid acetyltransferase: RGUI_3640.
(5) N(gamma)-Acetyldiaminobutyrate => Ectoine. N(gamma)-Acetyldiaminobutyrate <=> H2O + Ectoine (R06979, EC 4.2.1.108). Catalysed by L-ectoine synthase: RGUI_3638.

[Serine biosynthesis, glycerate-3P => serine (module M00020, complete in this genome)]
(1) 3-Phospho-D-glycerate <=> 3-Phosphonooxypyruvate. 3-Phospho-D-glycerate + NAD+ <=> 3-Phosphonooxypyruvate + NADH + H+ (R01513, EC 1.1.1.95). Catalysed by D-3-phosphoglycerate dehydrogenase / 2-oxoglutarate reductase: RGUI_1927, RGUI_2195.
(2) 3-Phosphonooxypyruvate <=> O-Phospho-L-serine. O-Phospho-L-serine + 2-Oxoglutarate <=> 3-Phosphonooxypyruvate + L-Glutamate (R04173, EC 2.6.1.52). Catalysed by phosphoserine aminotransferase: RGUI_2196.
(3) O-Phospho-L-serine => L-Serine. O-Phospho-L-serine + H2O <=> L-Serine + Orthophosphate (R00582, EC 3.1.3.3). Catalysed by phosphoserine phosphatase: RGUI_3025.

[Glycine cleavage system (module M00621, complete in this genome)]
(1) Glycine + Lipoylprotein <=> [Protein]-S8-aminomethyldihydrolipoyllysine + CO2 (R03425, EC 1.4.4.2). Catalysed by glycine cleavage system P protein (glycine dehydrogenase): RGUI_1802.
(2) [Protein]-S8-aminomethyldihydrolipoyllysine + Tetrahydrofolate <=> Dihydrolipoylprotein + 5,10-Methylenetetrahydrofolate + Ammonia (R04125, EC 2.1.2.10). Catalysed by glycine cleavage system T protein (aminomethyltransferase): RGUI_1800.
(3) Dihydrolipoylprotein => Lipoylprotein. Dihydrolipoylprotein + NAD+ <=> Lipoylprotein + NADH + H+ (R03815, EC 1.8.1.4). Catalysed by dihydrolipoyl dehydrogenase: RGUI_0633, RGUI_3366, RGUI_3898.
(4) From the substrate of step 2: Glycine + Tetrahydrofolate => Ammonia + 5,10-Methylenetetrahydrofolate. Glycine + Tetrahydrofolate + NAD+ <=> 5,10-Methylenetetrahydrofolate + Ammonia + CO2 + NADH + H+ (R01221, EC 1.4.1.27). Catalysed by glycine cleavage system P protein (glycine dehydrogenase): RGUI_1802; dihydrolipoyl dehydrogenase: RGUI_0633, RGUI_3366, RGUI_3898; glycine cleavage system T protein (aminomethyltransferase): RGUI_1800; glycine cleavage system H protein: RGUI_1276, RGUI_1801.

[Threonine biosynthesis, aspartate => homoserine => threonine (module M00018, partly present)]
(1) L-Aspartate => 4-Phospho-L-aspartate. Reaction R00480 (RGUI_2923, RGUI_3637), as in step 1 of module M00033.
(2) 4-Phospho-L-aspartate => L-Aspartate 4-semialdehyde. Reaction R02291 (RGUI_3326), as in step 2 of module M00033.
(3) L-Aspartate 4-semialdehyde <=> L-Homoserine. L-Homoserine + NAD+ <=> L-Aspartate 4-semialdehyde + NADH + H+ (R01773, EC 1.1.1.3). Catalysed by homoserine dehydrogenase: RGUI_3381. Alternatively: L-Homoserine + NADP+ <=> L-Aspartate 4-semialdehyde + NADPH + H+ (R01775, EC 1.1.1.3). Catalysed by homoserine dehydrogenase: RGUI_3381.
(4) L-Homoserine => O-Phospho-L-homoserine. Reaction R01771. No gene is listed for this step.
(5) O-Phospho-L-homoserine => L-Threonine. O-Phospho-L-homoserine + H2O <=> L-Threonine + Orthophosphate (R01466, EC 4.2.3.1). Catalysed by threonine synthase: RGUI_3262.

[Betaine degradation, bacteria, betaine => pyruvate (module M00975, partly present)]
(1) Betaine => N,N-Dimethylglycine. Betaine + NADH + H+ + Oxygen <=> N,N-Dimethylglycine + NAD+ + Formaldehyde + H2O (R13016, EC 1.14.13.251). Catalysed by glycine betaine monooxygenase A: RGUI_0468; glycine betaine monooxygenase B: RGUI_0467.
(2) N,N-Dimethylglycine => Sarcosine. Reaction R01564 or R01565 or R13028. No gene is listed for this step.
(3) Sarcosine => Glycine. Sarcosine + H2O + Oxygen <=> Glycine + Formaldehyde + Hydrogen peroxide (R00610, EC 1.5.3.1). Catalysed by sarcosine oxidase, subunit alpha: RGUI_0464, RGUI_1551; sarcosine oxidase, subunit beta: RGUI_0466, RGUI_1554; sarcosine oxidase, subunit delta: RGUI_0465, RGUI_1552; sarcosine oxidase, subunit gamma: RGUI_0463, RGUI_1550. Alternatively: Sarcosine + Tetrahydrofolate + Oxygen <=> Glycine + 5,10-Methylenetetrahydrofolate + Hydrogen peroxide (R12967, EC 1.5.3.24). Catalysed by sarcosine oxidase, subunit alpha: RGUI_0464, RGUI_1551; sarcosine oxidase, subunit beta: RGUI_0466, RGUI_1554; sarcosine oxidase, subunit delta: RGUI_0465, RGUI_1552; sarcosine oxidase, subunit gamma: RGUI_0463, RGUI_1550.
(4) Glycine <=> L-Serine. 5,10-Methylenetetrahydrofolate + Glycine + H2O <=> Tetrahydrofolate + L-Serine (R00945, EC 2.1.2.1). Catalysed by glycine hydroxymethyltransferase: RGUI_0462, RGUI_3737.
(5) L-Serine => Pyruvate. L-Serine <=> Pyruvate + Ammonia (R00220, EC 4.3.1.17, 4.3.1.19). Catalysed by L-serine dehydratase: RGUI_0461; threonine dehydratase: RGUI_0717, RGUI_0932, RGUI_2492.

[Ectoine degradation, ectoine => aspartate (module M00919, partly present)]
(1) Ectoine => N(alpha)-Acetyl-L-2,4-diaminobutyrate. Ectoine + H2O <=> N(alpha)-Acetyl-L-2,4-diaminobutyrate (R09800, EC 3.5.4.44). Catalysed by ectoine hydrolase: RGUI_3313.
(2) N(alpha)-Acetyl-L-2,4-diaminobutyrate => L-2,4-Diaminobutanoate. Reaction R09801. No gene is listed for this step.
(3) L-2,4-Diaminobutanoate => L-Aspartate 4-semialdehyde. Reaction R06977 (RGUI_3639, RGUI_3314), as in step 3 of module M00033.
(4) L-Aspartate 4-semialdehyde => L-Aspartate. L-Aspartate 4-semialdehyde + NAD+ + H2O <=> L-Aspartate + NADH + H+ (R09805, EC 1.2.1.-). Catalysed by aspartate-semialdehyde dehydrogenase: RGUI_1061.

[Further reactions]
  5-Hydroxyectoine <=> (2S,3S)-2-Acetamido-3-hydroxy-4-aminobutyrate. 5-Hydroxyectoine + H2O <=> (2S,3S)-2-Acetamido-3-hydroxy-4-aminobutyrate (R13638, EC 3.5.4.44). Catalysed by ectoine hydrolase: RGUI_3313.
  L-Threonine <=> Glycine. L-Threonine <=> Glycine + Acetaldehyde (R00751, EC 4.1.2.48). Catalysed by threonine aldolase: RGUI_1406.
  Sarcosine => Betaine. 2 S-Adenosyl-L-methionine + Sarcosine <=> 2 S-Adenosyl-L-homocysteine + Betaine (R10061, EC 2.1.1.157). Catalysed by sarcosine/dimethylglycine N-methyltransferase: RGUI_2989.
  Glycine <=> Glyoxylate. Glycine + 2-Oxoglutarate <=> Glyoxylate + L-Glutamate (R00372, EC 2.6.1.44). Catalysed by alanine-glyoxylate transaminase / serine-glyoxylate transaminase / serine-pyruvate transaminase: RGUI_1762.
  Creatine => Sarcosine. Creatine + H2O <=> Sarcosine + Urea (R01566, EC 3.5.3.3). Catalysed by creatinase: RGUI_0492.
  Glycine => 5-Aminolevulinate. Succinyl-CoA + Glycine <=> 5-Aminolevulinate + CoA + CO2 (R00830, EC 2.3.1.37). Catalysed by 5-aminolevulinate synthase: RGUI_0382.
  Glycine <=> L-Allothreonine. L-Allothreonine <=> Glycine + Acetaldehyde (R06171, EC 4.1.2.48). Catalysed by threonine aldolase: RGUI_1406.
  L-Threonine => 2-Oxobutanoate. L-Threonine <=> 2-Oxobutanoate + Ammonia (R00996, EC 4.3.1.19). Catalysed by threonine dehydratase: RGUI_0717, RGUI_0932, RGUI_2492.
  L-Serine <=> Hydroxypyruvate. L-Serine + Pyruvate <=> Hydroxypyruvate + L-Alanine (R00585, EC 2.6.1.51). Catalysed by alanine-glyoxylate transaminase / serine-glyoxylate transaminase / serine-pyruvate transaminase: RGUI_1762.
  L-Serine <=> Glycine. L-Serine + Glyoxylate <=> Hydroxypyruvate + Glycine (R00588, EC 2.6.1.45). Catalysed by alanine-glyoxylate transaminase / serine-glyoxylate transaminase / serine-pyruvate transaminase: RGUI_1762.
  L-Serine => Phosphatidylserine. CDP-diacylglycerol + L-Serine <=> CMP + Phosphatidylserine (R01800, EC 2.7.8.8). Catalysed by CDP-diacylglycerol---serine O-phosphatidyltransferase: RGUI_2991.
  L-Serine => L-Tryptophan. L-Serine + Indoleglycerol phosphate <=> L-Tryptophan + D-Glyceraldehyde 3-phosphate + H2O (R02722, EC 4.2.1.20). Catalysed by tryptophan synthase alpha chain: RGUI_1468; tryptophan synthase beta chain: RGUI_0540; tryptophan synthase beta chain: RGUI_2433.
  D-Glycerate <=> Hydroxypyruvate. D-Glycerate + NAD+ <=> Hydroxypyruvate + NADH + H+ (R01388, EC 1.1.1.81). Catalysed by glyoxylate/hydroxypyruvate reductase: RGUI_2953.
  D-Glycerate <=> Hydroxypyruvate. D-Glycerate + NADP+ <=> Hydroxypyruvate + NADPH + H+ (R01392, EC 1.1.1.79, 1.1.1.81). Catalysed by glyoxylate/hydroxypyruvate reductase: RGUI_2953.
  D-Glycerate => 2-Phospho-D-glycerate. D-Glycerate + ATP <=> 2-Phospho-D-glycerate + ADP (R08572, EC 2.7.1.165). Catalysed by glycerate 2-kinase: RGUI_2019.
  2-Phospho-D-glycerate <=> 3-Phospho-D-glycerate (R01518, EC 5.4.2.11, 5.4.2.12). Catalysed by 2,3-bisphosphoglycerate-dependent phosphoglycerate mutase: RGUI_1597; 2,3-bisphosphoglycerate-independent phosphoglycerate mutase: RGUI_3114.

[Modules complete in this genome]
  Serine biosynthesis, glycerate-3P => serine (M00020)
  Ectoine biosynthesis, aspartate => ectoine (M00033)
  Glycine cleavage system (M00621)
